Clusters of the STRING functional association network
Organism: Sphaceloma murrayae

Organellar large ribosomal subunit: CAC42_164 (54S ribosomal protein L27, mitochondrial); CAC42_4665 (54S ribosomal protein L33, mitochondrial); CAC42_4786 (DRBM domain-containing protein); CAC42_7202 (Uncharacterized protein); CAC42_6213 (Uncharacterized protein); CAC42_5249 (Uncharacterized protein); CAC42_2538 (L51_S25_CI-B8 domain-containing protein); CAC42_7301 (MRP-L46 domain-containing protein); CAC42_2932 (Serine/threonine-protein kinase HSL1); CAC42_1203 (Uncharacterized protein)
Mixed, incl. Ribosomal protein L23, and Ribosomal protein L30p/L7e: CAC42_164 (54S ribosomal protein L27, mitochondrial); CAC42_4665 (54S ribosomal protein L33, mitochondrial); CAC42_6213 (Uncharacterized protein); CAC42_5249 (Uncharacterized protein); CAC42_2932 (Serine/threonine-protein kinase HSL1)
Organellar small ribosomal subunit, and Ribosomal protein S10: CAC42_4556 (37S ribosomal protein S10, mitochondrial); CAC42_4974 (Mannan endo-1,6-alpha-mannosidase DCW1); CAC42_6188 (S5 DRBM domain-containing protein); CAC42_1913 (MRP-S28 domain-containing protein); CAC42_7800 (Uncharacterized protein); CAC42_5945 (Uncharacterized protein); CAC42_534 (37S ribosomal protein MRP4, mitochondrial); CAC42_461 (Ribosomal protein S15)
High mobility group, and SBF transcription complex: CAC42_3636 (DNA repair protein RAD5); CAC42_3096 (High mobility group protein 20A); CAC42_5721 (Lysine-specific histone demethylase 1A); CAC42_2713 (HMG box domain-containing protein); CAC42_2795 (Amino_oxidase domain-containing protein); CAC42_3398 (Uncharacterized protein)
Organellar small ribosomal subunit, and PEBP-like superfamily: CAC42_772 (Mitochondrial 37S ribosomal protein S27); CAC42_24 (4-coumarate--CoA ligase-like 7); CAC42_3962 (54S ribosomal protein L20, mitochondrial); CAC42_7583 (Uncharacterized protein); CAC42_5128 (Homocitrate dehydratase, mitochondrial); CAC42_5450 (Uncharacterized protein); CAC42_6052 (Uncharacterized protein); CAC42_7363 (Uncharacterized protein); CAC42_5591 (37S ribosomal protein mrp21, mitochondrial); CAC42_1181 (54S ribosomal protein L36, mitochondrial)
Mixed, incl. Mitochondrial translational initiation, and Manganese/iron superoxide dismutase, C-terminal: CAC42_7583 (Uncharacterized protein); CAC42_5128 (Homocitrate dehydratase, mitochondrial); CAC42_6052 (Uncharacterized protein); CAC42_5591 (37S ribosomal protein mrp21, mitochondrial); CAC42_1181 (54S ribosomal protein L36, mitochondrial)
Small-subunit processome, and Maturation of SSU-rRNA: CAC42_3260 (WD_REPEATS_REGION domain-containing protein); CAC42_3692 (Uncharacterized protein); CAC42_6754 (WD_REPEATS_REGION domain-containing protein); CAC42_2184 (Nucleolar protein 58); CAC42_2195 (WD_REPEATS_REGION domain-containing protein); CAC42_8158 (rRNA 2'-O-methyltransferase fibrillarin); CAC42_2338 (Protein bfr2); CAC42_8204 (BP28CT domain-containing protein); CAC42_4297 (CBF domain-containing protein); CAC42_842 (Uncharacterized protein); CAC42_4497 (S4 RNA-binding domain-containing protein); CAC42_4558 (rRNA-processing protein fcf2); CAC42_6414 (KRR1 small subunit processome component); CAC42_240 (Periodic tryptophan protein 2); CAC42_165 (Uncharacterized protein); CAC42_4905 (Utp12 domain-containing protein); CAC42_5019 (Ribosome biogenesis protein bms1); CAC42_7188 (U3 small nucleolar RNA-associated protein 21); CAC42_6929 (Uncharacterized protein); CAC42_7034 (U3 small nucleolar RNA-associated protein 11); CAC42_6983 (Ribosomal RNA-processing protein 7); CAC42_8068 (Uncharacterized protein); CAC42_8072 (WD_REPEATS_REGION domain-containing protein); CAC42_51 (rRNA-processing protein FCF1); CAC42_3224 (Uncharacterized protein); CAC42_4052 (U3 small nucleolar RNA-associated protein 15); CAC42_7663 (ATP-dependent RNA helicase ROK1); CAC42_6072 (WD_REPEATS_REGION domain-containing protein); CAC42_2406 (rRNA biogenesis protein rrp5); CAC42_7408 (U3 small nucleolar RNA-associated protein 25); CAC42_7859 (Sas10 domain-containing protein); CAC42_5517 (ATP-dependent RNA helicase DBP8); CAC42_1470 (U3 small nucleolar ribonucleoprotein protein MPP10); CAC42_5652 (WD_REPEATS_REGION domain-containing protein); CAC42_5658 (Ribonucloprotein); NAT10 (RNA cytidine acetyltransferase); CAC42_5791 (Uncharacterized protein); CAC42_5824 (Brix domain-containing protein); CAC42_2937 (Uncharacterized protein); CAC42_2741 (Uncharacterized protein); CAC42_2761 (WD_REPEATS_REGION domain-containing protein); CAC42_1036 (U3 small nucleolar RNA-associated protein 22); CAC42_1087 (Nop domain-containing protein); CAC42_1189 (Uncharacterized protein); CAC42_1555 (DRIM domain-containing protein); CAC42_431 (Uncharacterized protein); CAC42_531 (Ribosomal RNA small subunit methyltransferase NEP1)
Small-subunit processome, and RNA acetylation: CAC42_3260 (WD_REPEATS_REGION domain-containing protein); CAC42_6754 (WD_REPEATS_REGION domain-containing protein); CAC42_2184 (Nucleolar protein 58); CAC42_2195 (WD_REPEATS_REGION domain-containing protein); CAC42_8158 (rRNA 2'-O-methyltransferase fibrillarin); CAC42_2338 (Protein bfr2); CAC42_8204 (BP28CT domain-containing protein); CAC42_4497 (S4 RNA-binding domain-containing protein); CAC42_240 (Periodic tryptophan protein 2); CAC42_165 (Uncharacterized protein); CAC42_4905 (Utp12 domain-containing protein); CAC42_5019 (Ribosome biogenesis protein bms1); CAC42_7188 (U3 small nucleolar RNA-associated protein 21); CAC42_6929 (Uncharacterized protein); CAC42_6983 (Ribosomal RNA-processing protein 7); CAC42_8068 (Uncharacterized protein); CAC42_3224 (Uncharacterized protein); CAC42_4052 (U3 small nucleolar RNA-associated protein 15); CAC42_6072 (WD_REPEATS_REGION domain-containing protein); CAC42_1470 (U3 small nucleolar ribonucleoprotein protein MPP10); CAC42_5652 (WD_REPEATS_REGION domain-containing protein); CAC42_5658 (Ribonucloprotein); NAT10 (RNA cytidine acetyltransferase); CAC42_5791 (Uncharacterized protein); CAC42_5824 (Brix domain-containing protein); CAC42_2937 (Uncharacterized protein); CAC42_1036 (U3 small nucleolar RNA-associated protein 22); CAC42_1087 (Nop domain-containing protein); CAC42_431 (Uncharacterized protein)
90S preribosome, and t-UTP complex: CAC42_3260 (WD_REPEATS_REGION domain-containing protein); CAC42_6754 (WD_REPEATS_REGION domain-containing protein); CAC42_2195 (WD_REPEATS_REGION domain-containing protein); CAC42_2338 (Protein bfr2); CAC42_8204 (BP28CT domain-containing protein); CAC42_4497 (S4 RNA-binding domain-containing protein); CAC42_240 (Periodic tryptophan protein 2); CAC42_165 (Uncharacterized protein); CAC42_4905 (Utp12 domain-containing protein); CAC42_5019 (Ribosome biogenesis protein bms1); CAC42_7188 (U3 small nucleolar RNA-associated protein 21); CAC42_6929 (Uncharacterized protein); CAC42_6983 (Ribosomal RNA-processing protein 7); CAC42_8068 (Uncharacterized protein); CAC42_4052 (U3 small nucleolar RNA-associated protein 15); CAC42_6072 (WD_REPEATS_REGION domain-containing protein); CAC42_1470 (U3 small nucleolar ribonucleoprotein protein MPP10); CAC42_5652 (WD_REPEATS_REGION domain-containing protein); NAT10 (RNA cytidine acetyltransferase); CAC42_5791 (Uncharacterized protein); CAC42_5824 (Brix domain-containing protein); CAC42_2937 (Uncharacterized protein); CAC42_1036 (U3 small nucleolar RNA-associated protein 22); CAC42_431 (Uncharacterized protein)
90S preribosome: CAC42_3260 (WD_REPEATS_REGION domain-containing protein); CAC42_6754 (WD_REPEATS_REGION domain-containing protein); CAC42_8204 (BP28CT domain-containing protein); CAC42_4497 (S4 RNA-binding domain-containing protein); CAC42_240 (Periodic tryptophan protein 2); CAC42_4905 (Utp12 domain-containing protein); CAC42_7188 (U3 small nucleolar RNA-associated protein 21); CAC42_6929 (Uncharacterized protein); CAC42_6983 (Ribosomal RNA-processing protein 7); CAC42_4052 (U3 small nucleolar RNA-associated protein 15); CAC42_6072 (WD_REPEATS_REGION domain-containing protein); CAC42_1470 (U3 small nucleolar ribonucleoprotein protein MPP10); CAC42_5652 (WD_REPEATS_REGION domain-containing protein); CAC42_5824 (Brix domain-containing protein); CAC42_2937 (Uncharacterized protein); CAC42_1036 (U3 small nucleolar RNA-associated protein 22); CAC42_431 (Uncharacterized protein)
Pwp2p-containing subcomplex of 90S preribosome, and t-UTP complex: CAC42_3260 (WD_REPEATS_REGION domain-containing protein); CAC42_6754 (WD_REPEATS_REGION domain-containing protein); CAC42_8204 (BP28CT domain-containing protein); CAC42_240 (Periodic tryptophan protein 2); CAC42_4905 (Utp12 domain-containing protein); CAC42_7188 (U3 small nucleolar RNA-associated protein 21); CAC42_6929 (Uncharacterized protein); CAC42_4052 (U3 small nucleolar RNA-associated protein 15); CAC42_6072 (WD_REPEATS_REGION domain-containing protein); CAC42_5652 (WD_REPEATS_REGION domain-containing protein); CAC42_2937 (Uncharacterized protein)
t-UTP complex, and Dip2/Utp12 Family: CAC42_6754 (WD_REPEATS_REGION domain-containing protein); CAC42_8204 (BP28CT domain-containing protein); CAC42_4905 (Utp12 domain-containing protein); CAC42_7188 (U3 small nucleolar RNA-associated protein 21); CAC42_4052 (U3 small nucleolar RNA-associated protein 15)
Mixed, incl. RNA acetylation, and Noc4p-Nop14p complex: CAC42_2338 (Protein bfr2); CAC42_165 (Uncharacterized protein); CAC42_5019 (Ribosome biogenesis protein bms1); NAT10 (RNA cytidine acetyltransferase); CAC42_5791 (Uncharacterized protein)
Box C/D RNP complex: CAC42_2184 (Nucleolar protein 58); CAC42_8158 (rRNA 2'-O-methyltransferase fibrillarin); CAC42_3224 (Uncharacterized protein); CAC42_5658 (Ribonucloprotein); CAC42_1087 (Nop domain-containing protein)
Small-subunit processome, and Alpha/beta knot methyltransferases: CAC42_4297 (CBF domain-containing protein); CAC42_6414 (KRR1 small subunit processome component); CAC42_7034 (U3 small nucleolar RNA-associated protein 11); CAC42_8072 (WD_REPEATS_REGION domain-containing protein); CAC42_51 (rRNA-processing protein FCF1); CAC42_7663 (ATP-dependent RNA helicase ROK1); CAC42_2406 (rRNA biogenesis protein rrp5); CAC42_7408 (U3 small nucleolar RNA-associated protein 25); CAC42_7859 (Sas10 domain-containing protein); CAC42_5517 (ATP-dependent RNA helicase DBP8); CAC42_2741 (Uncharacterized protein); CAC42_2761 (WD_REPEATS_REGION domain-containing protein); CAC42_1555 (DRIM domain-containing protein); CAC42_531 (Ribosomal RNA small subunit methyltransferase NEP1)
Mixed, incl. PIN domain, and Noc4p-Nop14p complex: CAC42_4297 (CBF domain-containing protein); CAC42_6414 (KRR1 small subunit processome component); CAC42_8072 (WD_REPEATS_REGION domain-containing protein); CAC42_51 (rRNA-processing protein FCF1); CAC42_531 (Ribosomal RNA small subunit methyltransferase NEP1)
Mixed, incl. Sas10/Utp3/C1D, and U3 snoRNA binding: CAC42_7663 (ATP-dependent RNA helicase ROK1); CAC42_7408 (U3 small nucleolar RNA-associated protein 25); CAC42_7859 (Sas10 domain-containing protein); CAC42_5517 (ATP-dependent RNA helicase DBP8); CAC42_2741 (Uncharacterized protein)
Nuclear exosome (RNase complex): CAC42_2109 (RNase_PH domain-containing protein); CAC42_4376 (Uncharacterized protein); CAC42_4595 (Exosome complex component RRP46); CAC42_7160 (Exosome complex component rrp45); CAC42_4043 (Exosome complex component rrp4); CAC42_7609 (EXOSC1 domain-containing protein); CAC42_5213 (RNase_PH domain-containing protein); CAC42_7435 (Exosome complex protein); CAC42_7875 (RNase_PH domain-containing protein); CAC42_2752 (RNase_PH domain-containing protein); CAC42_3413 (Exosome complex exonuclease dis3)
tRNA surveillance: CAC42_4376 (Uncharacterized protein); CAC42_4595 (Exosome complex component RRP46); CAC42_7160 (Exosome complex component rrp45); CAC42_4043 (Exosome complex component rrp4); CAC42_7609 (EXOSC1 domain-containing protein); CAC42_7875 (RNase_PH domain-containing protein)
Mixed, incl. NUC153 domain, and Small-subunit processome assembly: CAC42_3816 (rRNA biogenesis protein RRP36); CAC42_4471 (Pre-rRNA-processing protein esf1); CAC42_6151 (Pre-rRNA-processing protein ESF2); CAC42_6283 (RNA helicase); CAC42_314 (Suppressor of glycerol defect protein 1)
Preribosome, large subunit precursor, and Maturation of LSU-rRNA: CAC42_6657 (RRM domain-containing protein); CAC42_1400 (Uncharacterized protein); CAC42_6694 (RNA helicase); CAC42_3709 (Protein MAK16); CAC42_1681 (Nucleolar GTP-binding protein 1); CAC42_2131 (ATP-dependent RNA helicase mak5); CAC42_2292 (Uncharacterized protein); CAC42_8210 (ATP-dependent RNA helicase drs1); CAC42_786 (25S rRNA (Cytosine-C(5))-methyltransferase nop2); CAC42_800 (Uncharacterized protein); CAC42_6348 (Nucleolar GTP-binding protein 2); CAC42_7070 (Uncharacterized protein); CAC42_8104 (Uncharacterized protein); SPB1 (AdoMet-dependent rRNA methyltransferase SPB1); YTM1 (Ribosome biogenesis protein YTM1); CAC42_3880 (ATP-dependent RNA helicase dbp9); CAC42_3597 (Nucleolar protein 12); CAC42_3608 (Brix domain-containing protein); CAC42_6138 (ATP-dependent RNA helicase DBP10); CAC42_6176 (Ribosome biogenesis protein NOP53); CAC42_5156 (Brix domain-containing protein); CAC42_5129 (Ribosome biogenesis protein nsa2); CAC42_5336 (Uncharacterized protein); CAC42_6017 (Uncharacterized protein); CAC42_6076 (Eukaryotic translation initiation factor 3 subunit B); CAC42_6096 (Uncharacterized protein); CAC42_1851 (RNA helicase); CAC42_1900 (Uncharacterized protein); CAC42_2378 (Uncharacterized protein); CAC42_2516 (Ribosome assembly factor mrt4); CAC42_7369 (60S ribosome subunit biogenesis protein NIP7); CAC42_7370 (Nucleolar complex-associated protein 3); CAC42_7694 (Uncharacterized protein); CAC42_7708 (CBF domain-containing protein); CAC42_7711 (PUM-HD domain-containing protein); CAC42_7717 (GTPase grn1); ERB1 (Ribosome biogenesis protein ERB1); CAC42_5504 (TRASH domain-containing protein); CAC42_310 (ATP-dependent RNA helicase dbp3); CAC42_2961 (Ribosomal RNA-processing protein 14); CAC42_2740 (Brix domain-containing protein); CAC42_2826 (WD_REPEATS_REGION domain-containing protein); CAC42_3365 (Uncharacterized protein); CAC42_3455 (Ribosomal RNA-processing protein 15); CAC42_1171 (Uncharacterized protein); CAC42_1272 (Uncharacterized protein); CAC42_995 (Uncharacterized protein); NOP7 (Pescadillo homolog)
Mixed, incl. Histone deacetylation, and Histone deacetylase domain: CAC42_1324 (Histone deacetylase); CAC42_1677 (Hist_deacetyl domain-containing protein); CAC42_2259 (MICOS complex subunit mic60); CAC42_2328 (Uncharacterized protein); CAC42_7993 (Uncharacterized protein); CAC42_4759 (MRG domain-containing protein); CAC42_4910 (Uncharacterized protein); CAC42_4960 (Protein GZF3); CAC42_3195 (Uncharacterized protein); CAC42_3970 (FAS1 domain-containing protein); CAC42_6227 (C2H2-type domain-containing protein); CAC42_1876 (Uncharacterized protein); CAC42_2556 (UPF0695 membrane protein); CAC42_5712 (ATP-dependent permease MDL1, mitochondrial); CAC42_5861 (HDAC_interact domain-containing protein); CAC42_2956 (Uncharacterized protein); CAC42_2955 (Uncharacterized protein); CAC42_2746 (Histone deacetylase phd1); CAC42_2787 (Histone deacetylase RPD3)
Preribosome, large subunit precursor, and Maturation of LSU-rRNA: CAC42_6657 (RRM domain-containing protein); CAC42_1400 (Uncharacterized protein); CAC42_6694 (RNA helicase); CAC42_3709 (Protein MAK16); CAC42_1681 (Nucleolar GTP-binding protein 1); CAC42_2131 (ATP-dependent RNA helicase mak5); CAC42_2292 (Uncharacterized protein); CAC42_8210 (ATP-dependent RNA helicase drs1); CAC42_786 (25S rRNA (Cytosine-C(5))-methyltransferase nop2); CAC42_800 (Uncharacterized protein); CAC42_6348 (Nucleolar GTP-binding protein 2); SPB1 (AdoMet-dependent rRNA methyltransferase SPB1); YTM1 (Ribosome biogenesis protein YTM1); CAC42_3880 (ATP-dependent RNA helicase dbp9); CAC42_3597 (Nucleolar protein 12); CAC42_3608 (Brix domain-containing protein); CAC42_6176 (Ribosome biogenesis protein NOP53); CAC42_5156 (Brix domain-containing protein); CAC42_5129 (Ribosome biogenesis protein nsa2); CAC42_6017 (Uncharacterized protein); CAC42_6076 (Eukaryotic translation initiation factor 3 subunit B); CAC42_6096 (Uncharacterized protein); CAC42_1851 (RNA helicase); CAC42_1900 (Uncharacterized protein); CAC42_2516 (Ribosome assembly factor mrt4); CAC42_7369 (60S ribosome subunit biogenesis protein NIP7); CAC42_7370 (Nucleolar complex-associated protein 3); CAC42_7694 (Uncharacterized protein); CAC42_7708 (CBF domain-containing protein); CAC42_7711 (PUM-HD domain-containing protein); CAC42_7717 (GTPase grn1); ERB1 (Ribosome biogenesis protein ERB1); CAC42_5504 (TRASH domain-containing protein); CAC42_2961 (Ribosomal RNA-processing protein 14); CAC42_2740 (Brix domain-containing protein); CAC42_3365 (Uncharacterized protein); CAC42_3455 (Ribosomal RNA-processing protein 15); CAC42_1272 (Uncharacterized protein); CAC42_995 (Uncharacterized protein); NOP7 (Pescadillo homolog)
Preribosome, large subunit precursor, and Maturation of LSU-rRNA: CAC42_6657 (RRM domain-containing protein); CAC42_1400 (Uncharacterized protein); CAC42_3709 (Protein MAK16); CAC42_1681 (Nucleolar GTP-binding protein 1); CAC42_2131 (ATP-dependent RNA helicase mak5); CAC42_8210 (ATP-dependent RNA helicase drs1); CAC42_786 (25S rRNA (Cytosine-C(5))-methyltransferase nop2); CAC42_800 (Uncharacterized protein); CAC42_6348 (Nucleolar GTP-binding protein 2); SPB1 (AdoMet-dependent rRNA methyltransferase SPB1); YTM1 (Ribosome biogenesis protein YTM1); CAC42_3880 (ATP-dependent RNA helicase dbp9); CAC42_3597 (Nucleolar protein 12); CAC42_3608 (Brix domain-containing protein); CAC42_6176 (Ribosome biogenesis protein NOP53); CAC42_5156 (Brix domain-containing protein); CAC42_5129 (Ribosome biogenesis protein nsa2); CAC42_6017 (Uncharacterized protein); CAC42_6096 (Uncharacterized protein); CAC42_1851 (RNA helicase); CAC42_2516 (Ribosome assembly factor mrt4); CAC42_7369 (60S ribosome subunit biogenesis protein NIP7); CAC42_7370 (Nucleolar complex-associated protein 3); CAC42_7694 (Uncharacterized protein); CAC42_7708 (CBF domain-containing protein); CAC42_7711 (PUM-HD domain-containing protein); CAC42_7717 (GTPase grn1); ERB1 (Ribosome biogenesis protein ERB1); CAC42_5504 (TRASH domain-containing protein); CAC42_2961 (Ribosomal RNA-processing protein 14); CAC42_2740 (Brix domain-containing protein); CAC42_3365 (Uncharacterized protein); CAC42_3455 (Ribosomal RNA-processing protein 15); CAC42_995 (Uncharacterized protein); NOP7 (Pescadillo homolog)
Preribosome, large subunit precursor, and Ribosomal large subunit biogenesis: CAC42_6657 (RRM domain-containing protein); CAC42_1400 (Uncharacterized protein); CAC42_3709 (Protein MAK16); CAC42_1681 (Nucleolar GTP-binding protein 1); CAC42_786 (25S rRNA (Cytosine-C(5))-methyltransferase nop2); CAC42_800 (Uncharacterized protein); CAC42_6348 (Nucleolar GTP-binding protein 2); SPB1 (AdoMet-dependent rRNA methyltransferase SPB1); YTM1 (Ribosome biogenesis protein YTM1); CAC42_3608 (Brix domain-containing protein); CAC42_6176 (Ribosome biogenesis protein NOP53); CAC42_5156 (Brix domain-containing protein); CAC42_5129 (Ribosome biogenesis protein nsa2); CAC42_6017 (Uncharacterized protein); CAC42_6096 (Uncharacterized protein); CAC42_1851 (RNA helicase); CAC42_2516 (Ribosome assembly factor mrt4); CAC42_7369 (60S ribosome subunit biogenesis protein NIP7); CAC42_7370 (Nucleolar complex-associated protein 3); CAC42_7711 (PUM-HD domain-containing protein); CAC42_7717 (GTPase grn1); ERB1 (Ribosome biogenesis protein ERB1); CAC42_5504 (TRASH domain-containing protein); CAC42_2961 (Ribosomal RNA-processing protein 14); CAC42_2740 (Brix domain-containing protein); CAC42_3365 (Uncharacterized protein); CAC42_3455 (Ribosomal RNA-processing protein 15); CAC42_995 (Uncharacterized protein); NOP7 (Pescadillo homolog)
Preribosome, large subunit precursor, and Ribosomal protein L10: CAC42_6657 (RRM domain-containing protein); CAC42_1400 (Uncharacterized protein); CAC42_3709 (Protein MAK16); CAC42_1681 (Nucleolar GTP-binding protein 1); CAC42_786 (25S rRNA (Cytosine-C(5))-methyltransferase nop2); CAC42_6348 (Nucleolar GTP-binding protein 2); YTM1 (Ribosome biogenesis protein YTM1); CAC42_3608 (Brix domain-containing protein); CAC42_5156 (Brix domain-containing protein); CAC42_5129 (Ribosome biogenesis protein nsa2); CAC42_6017 (Uncharacterized protein); CAC42_6096 (Uncharacterized protein); CAC42_1851 (RNA helicase); CAC42_2516 (Ribosome assembly factor mrt4); CAC42_7369 (60S ribosome subunit biogenesis protein NIP7); CAC42_7370 (Nucleolar complex-associated protein 3); CAC42_7717 (GTPase grn1); ERB1 (Ribosome biogenesis protein ERB1); CAC42_5504 (TRASH domain-containing protein); CAC42_3365 (Uncharacterized protein); CAC42_995 (Uncharacterized protein); NOP7 (Pescadillo homolog)
Preribosome, large subunit precursor, and Ribosomal protein L10: CAC42_6657 (RRM domain-containing protein); CAC42_1681 (Nucleolar GTP-binding protein 1); CAC42_786 (25S rRNA (Cytosine-C(5))-methyltransferase nop2); CAC42_6348 (Nucleolar GTP-binding protein 2); YTM1 (Ribosome biogenesis protein YTM1); CAC42_5129 (Ribosome biogenesis protein nsa2); CAC42_6017 (Uncharacterized protein); CAC42_1851 (RNA helicase); CAC42_2516 (Ribosome assembly factor mrt4); CAC42_7369 (60S ribosome subunit biogenesis protein NIP7); CAC42_7370 (Nucleolar complex-associated protein 3); CAC42_7717 (GTPase grn1); ERB1 (Ribosome biogenesis protein ERB1); CAC42_5504 (TRASH domain-containing protein); CAC42_3365 (Uncharacterized protein); CAC42_995 (Uncharacterized protein); NOP7 (Pescadillo homolog)
Maturation of LSU-rRNA: CAC42_6657 (RRM domain-containing protein); CAC42_786 (25S rRNA (Cytosine-C(5))-methyltransferase nop2); YTM1 (Ribosome biogenesis protein YTM1); CAC42_6017 (Uncharacterized protein); CAC42_1851 (RNA helicase); CAC42_7369 (60S ribosome subunit biogenesis protein NIP7); CAC42_7717 (GTPase grn1); ERB1 (Ribosome biogenesis protein ERB1); CAC42_3365 (Uncharacterized protein); NOP7 (Pescadillo homolog)
PeBoW complex, and GTP-binding protein, orthogonal bundle domain superfamily: YTM1 (Ribosome biogenesis protein YTM1); CAC42_6017 (Uncharacterized protein); CAC42_7717 (GTPase grn1); ERB1 (Ribosome biogenesis protein ERB1); NOP7 (Pescadillo homolog)
Large ribosomal subunit rRNA binding, and Ribosomal protein S8e: CAC42_1681 (Nucleolar GTP-binding protein 1); CAC42_6348 (Nucleolar GTP-binding protein 2); CAC42_5129 (Ribosome biogenesis protein nsa2); CAC42_2516 (Ribosome assembly factor mrt4); CAC42_5504 (TRASH domain-containing protein)
Histone deacetylation, and Histone deacetylase domain: CAC42_1677 (Hist_deacetyl domain-containing protein); CAC42_2259 (MICOS complex subunit mic60); CAC42_4759 (MRG domain-containing protein); CAC42_4910 (Uncharacterized protein); CAC42_3195 (Uncharacterized protein); CAC42_3970 (FAS1 domain-containing protein); CAC42_5712 (ATP-dependent permease MDL1, mitochondrial); CAC42_5861 (HDAC_interact domain-containing protein); CAC42_2956 (Uncharacterized protein); CAC42_2955 (Uncharacterized protein); CAC42_2746 (Histone deacetylase phd1); CAC42_2787 (Histone deacetylase RPD3)
CBF/Mak21 family, and RNA helicase, DEAD-box type, Q motif: CAC42_2131 (ATP-dependent RNA helicase mak5); CAC42_3880 (ATP-dependent RNA helicase dbp9); CAC42_3597 (Nucleolar protein 12); CAC42_7694 (Uncharacterized protein); CAC42_7708 (CBF domain-containing protein)
Histone deacetylase domain, and Histone deacetylation: CAC42_1677 (Hist_deacetyl domain-containing protein); CAC42_2259 (MICOS complex subunit mic60); CAC42_4759 (MRG domain-containing protein); CAC42_3970 (FAS1 domain-containing protein); CAC42_5861 (HDAC_interact domain-containing protein); CAC42_2746 (Histone deacetylase phd1); CAC42_2787 (Histone deacetylase RPD3)
Mixed, incl. rDNA binding, and Small-subunit processome assembly: CAC42_7070 (Uncharacterized protein); CAC42_8104 (Uncharacterized protein); CAC42_6138 (ATP-dependent RNA helicase DBP10); CAC42_5336 (Uncharacterized protein); CAC42_310 (ATP-dependent RNA helicase dbp3); CAC42_1171 (Uncharacterized protein)
Ribosome localization, and Ribosomal large subunit assembly: TIF6 (Eukaryotic translation initiation factor 6); CAC42_608 (Large subunit GTPase 1); CAC42_7988 (Ribosome production factor 2); CAC42_4527 (Midasin); CAC42_3106 (Ribosome biogenesis regulatory protein); CAC42_3208 (WD_REPEATS_REGION domain-containing protein); CAC42_3590 (rRNA-processing protein); CAC42_7567 (Protein SDA1); CAC42_6218 (60S ribosomal export protein NMD3); CAC42_1494 (Tyrosine-protein phosphatase yvh1); CAC42_2954 (Curved DNA-binding protein); CAC42_1590 (Cytoplasmic 60S subunit biogenesis factor); CAC42_584 (C2H2-type domain-containing protein)
